CTP biosynthesis via de novo pathway in Mucilaginibacter celer

Class: Pyrimidine metabolism. Proteins placed by automatic annotation (unreviewed entries).

Sub-pathway: UDP from UMP (UMPK route)
Step 1 of 1: UMP kinase (EC 2.7.4.22). Genes: pyrH (HYN43_029640, A0A494W097)
  UMP + ATP = UDP + ADP [RHEA:24400]

Sub-pathway: CTP from UDP
Step 2 of 2: CTP synthase (glutamine hydrolyzing) (EC 6.3.4.2). Genes: pyrG (HYN43_005200, A0A494VL07)
  UTP + L-glutamine + ATP + H2O = CTP + L-glutamate + ADP + phosphate + 2 H(+) [RHEA:26426]
  UTP + NH4(+) + ATP = CTP + ADP + phosphate + 2 H(+) [RHEA:16597]
  L-glutamine + H2O = L-glutamate + NH4(+) [RHEA:15889]
